Novobiocin biosynthesis - Leucobacter rhizosphaerae
KEGG pathway lrp00401
Organism: Leucobacter rhizosphaerae (Prokaryotes > Bacteria > Actinomycetota > Leucobacter)
The steps and any description are KEGG's general ones. This genome's genes are matched to them by orthology.
Class: Metabolism > Biosynthesis of other secondary metabolites

Reactions:
  L-Tyrosine <=> 3-(4-Hydroxyphenyl)pyruvate. L-Tyrosine + 2-Oxoglutarate <=> 3-(4-Hydroxyphenyl)pyruvate + L-Glutamate (R00734, EC 2.6.1.9). Catalysed by histidinol-phosphate aminotransferase: MUN76_00625, MUN76_09725, hisC (MUN76_10470), hisC (MUN76_10975), hisC (MUN76_11550).
  Prephenate => 3-(4-Hydroxyphenyl)pyruvate. Prephenate + NAD+ <=> 3-(4-Hydroxyphenyl)pyruvate + CO2 + NADH + H+ (R01728, EC 1.3.1.12). Catalysed by prephenate dehydrogenase: MUN76_06190.
